Organism: Mus musculus (translated from human by orthology)
Evidence: text mining, prediction, high-throughput screens or automatic expansion of pathway diagrams; not curated as such by hand

Text-mined or predicted regulation:
Transcription factors without a cited paper, each regulates transcription of [this gene product]: Ascl1, Prdm14 [ReMap, DoRothEA confidence D]; Ctcf, Egr1, Ets1, Fos, Foxp1, Hnf4a, Sox2, Tfap2c [PAZAR, DoRothEA confidence D]; Esr1 [JASPAR, PAZAR, DoRothEA confidence C]; Nfyb [ENCODE-proximal]

Target: Cep164
Identifier: A0A1L1SSA4